A KEGG organism pathway
Organism: Cutibacterium modestum (Prokaryotes > Bacteria > Actinomycetota > Cutibacterium)
Derived from the reference map by orthology, which does not show that the pathway is active here.

[Genes]
  BCB70_02885: undecaprenyl-phosphate alpha-N-acetylglucosaminyl 1-phosphate transferase [K02851; EC 2.7.8.33, 2.7.8.35]

This pathway is O-Antigen repeat unit biosynthesis - Cutibacterium modestum.
KEGG pathway prl00542
Class: Metabolism > Glycan biosynthesis and metabolism
